Pathway: Sulfur metabolism - Malassezia sympodialis
KEGG pathway msym00920
Organism: Malassezia sympodialis (Eukaryotes > Fungi > Basidiomycetes > Malasseziomycetes)
The steps and any description are KEGG's general ones. This genome's genes are matched to them by orthology.
Class: Metabolism > Energy metabolism

Sulfur is an essential element for life and the metabolism of organic sulfur compounds plays an important role in the global sulfur cycle. Sulfur occurs in various oxidation states ranging from +6 in sulfate to -2 in sulfide (H2S). Sulfate reduction can occur in both an energy consuming assimilatory pathway and an energy producing dissimilatory pathway. The assimilatory pathway, which is found in a wide range of organisms, produces reduced sulfur compounds for the biosynthesis of S-containing amino acids and does not lead to direct excretion of sulfide. In the dissimilatory pathway, which is restricted to obligatory anaerobic bacterial and archaeal lineages, sulfate (or sulfur) is the terminal electron acceptor of the respiratory chain producing large quantities of inorganic sulfide. Both pathways start from the activation of sulfate by reaction with ATP to form adenylyl sulfate (APS). In the assimilatory pathway APS is converted to 3'-phosphoadenylyl sulfate (PAPS) and then reduced to sulfite, and sulfite is further reduced to sulfide by the assimilatory sulfite reductase. In the dissimilatory pathway APS is directly reduced to sulfite, and sulfite is further reduced to sulfide by the dissimilatory sulfite reductase. The capacity for oxidation of sulfur is quite widespread among bacteria and archaea, comprising phototrophs and chemolithoautotrophs. The SOX (sulfur-oxidation) system is a well-known sulfur oxidation pathway and is found in both photosynthetic and non-photosynthetic sulfur-oxidizing bacteria. Green sulfur bacteria and purple sulfur bacteria carry out anoxygenic photosynthesis with reduced sulfur compounds such as sulfide and elemental sulfur, as well as thiosulfate (in some species with the SOX system), as the electron donor for photoautotrophic growth. In some chemolithoautotrophic sulfur oxidizers (such as Thiobacillus denitrificans), it has been suggested that dissimilatory sulfur reduction enzymes operate in the reverse direction, forming a sulfur oxidation pathway from sulfite to APS and then to sulfate.

## Assimilatory sulfate reduction, sulfate => H2S (module M00176, complete in this genome)
1. Sulfate <=> Adenylyl sulfate. ATP + Sulfate <=> Diphosphate + Adenylyl sulfate (R00529, EC 2.7.7.4). Catalysed by sulfate adenylyltransferase: MSY001_2510.
2. Adenylyl sulfate => 3'-Phosphoadenylyl sulfate. ATP + Adenylyl sulfate <=> ADP + 3'-Phosphoadenylyl sulfate (R00509, EC 2.7.1.25). Catalysed by adenylylsulfate kinase: MSY001_0565.
3. 3'-Phosphoadenylyl sulfate => Sulfite. Thioredoxin + 3'-Phosphoadenylyl sulfate <=> Thioredoxin disulfide + Sulfite + Adenosine 3',5'-bisphosphate (R02021, EC 1.8.4.8). Catalysed by phosphoadenosine phosphosulfate reductase: MSY001_2166.
4. Sulfite <=> Hydrogen sulfide. Hydrogen sulfide + 3 NADP+ + 3 H2O <=> Sulfite + 3 NADPH + 3 H+ (R00858, EC 1.8.1.2). Catalysed by sulfite reductase (NADPH) flavoprotein alpha-component: MSY001_1239; sulfite reductase (NADPH) hemoprotein beta-component: MSY001_0471.

## Further reactions
O-Acetyl-L-serine + Hydrogen sulfide => L-Cysteine. O-Acetyl-L-serine + Hydrogen sulfide <=> L-Cysteine + Acetate (R00897, EC 2.5.1.47). Catalysed by cysteine synthase: MSY001_2490, MSY001_3214; O-acetylhomoserine/O-acetylserine sulfhydrylase: MSY001_1080.
3'-Phosphoadenylyl sulfate => Adenylyl sulfate. 3'-Phosphoadenylyl sulfate + H2O <=> Adenylyl sulfate + Orthophosphate (R00508, EC 3.1.3.7). Catalysed by 3'(2'), 5'-bisphosphate nucleotidase: MSY001_1586.
O-Succinyl-L-homoserine + Hydrogen sulfide => Succinate + L-Homocysteine. O-Succinyl-L-homoserine + Hydrogen sulfide <=> L-Homocysteine + Succinate (R01288, EC 2.5.1.48). Catalysed by cystathionine gamma-synthase: MSY001_1507.
Hydrogen sulfide => S-Sulfanylglutathione. Hydrogen sulfide + Glutathione + Quinone <=> S-Sulfanylglutathione + Hydroquinone (R11929, EC 1.8.5.8). Catalysed by eukaryotic sulfide quinone oxidoreductase: MSY001_0631.
Thiosulfate => Sulfite. Thiosulfate + Cyanide ion <=> Sulfite + Thiocyanate (R01931, EC 2.8.1.1). Catalysed by thiosulfate/3-mercaptopyruvate sulfurtransferase: MSY001_3333.
L-Homoserine => O-Succinyl-L-homoserine. Succinyl-CoA + L-Homoserine <=> CoA + O-Succinyl-L-homoserine (R01777, EC 2.3.1.46). Catalysed by homoserine O-acetyltransferase/O-succinyltransferase: MSY001_2276.

## Modules complete in this genome
Assimilatory sulfate reduction, sulfate => H2S (M00176)
